MapMan bin: Multi-process regulation > Programmed Cell Death (PCD) system > vacuole-mediated cell death > cysteine proteinase (VPE)
Species: Setaria italica
Database: MapMan bin assignment (PLAZA 5.0)
Identifier: 27.2.4.1
Parent bin: Multi-process regulation > Programmed Cell Death (PCD) system > vacuole-mediated cell death

Genes assigned to this bin (4):
- Seita.1G252200
- Seita.3G120900
- Seita.5G201900
- Seita.7G182300
